Tartrate degradation in Aurantiacibacter gangjinensis

Class: Carbohydrate acid metabolism. Proteins placed by automatic annotation (unreviewed entries).

Sub-pathway: 2-hydroxy-3-oxosuccinate from L-tartrate
Step 1 of 1: D-malate dehydrogenase (decarboxylating) (EC 1.1.1.83); tartrate decarboxylase (EC 4.1.1.73); tartrate dehydrogenase (EC 1.1.1.93). Genes: AAW01_06695 (A0A0G9MPS6)
  (R)-malate + NAD(+) = pyruvate + CO2 + NADH [RHEA:18365]
  (2R,3R)-tartrate + H(+) = (R)-glycerate + CO2 [RHEA:13317]
  (2R,3S)-tartrate + NAD(+) = 2-hydroxy-3-oxosuccinate + NADH + H(+) [RHEA:16457]
  (2R,3R)-tartrate + NAD(+) = 2-hydroxy-3-oxosuccinate + NADH + H(+) [RHEA:15209]
  tartrate + NAD(+) = 2-hydroxy-3-oxosuccinate + NADH + H(+) [RHEA:18853]
